Organism: Parambassis ranga. Proteins placed by automatic annotation (unreviewed entries).

Member: sphingomyelin phosphodiesterase (EC 3.1.4.12). Genes: smpd3 (A0A6P7KCA9)
  a sphingomyelin + H2O = phosphocholine + an N-acylsphing-4-enine + H(+) [RHEA:19253]
  an N-(acyl)-sphingosylphosphocholine + H2O = an N-acyl-sphingoid base + phosphocholine + H(+) [RHEA:45300]
  1-hexadecanoyl-sn-glycero-3-phosphocholine + H2O = 1-hexadecanoyl-sn-glycerol + phosphocholine + H(+) [RHEA:41119]
  1-O-octadecyl-sn-glycero-3-phosphocholine + H2O = 1-O-octadecyl-sn-glycerol + phosphocholine + H(+) [RHEA:39923]
  a sphingosylphosphocholine + H2O = a sphingoid base + phosphocholine + H(+) [RHEA:45296]
  N-(hexadecanoyl)-sphing-4-enine-1-phosphocholine + H2O = N-hexadecanoylsphing-4-enine + phosphocholine + H(+) [RHEA:45644]
  N-(15Z-tetracosenoyl)sphing-4-enine-1-phosphocholine + H2O = N-(15Z-tetracosenoyl)-sphing-4-enine + phosphocholine + H(+) [RHEA:45320]
  N-(tetracosanoyl)-sphing-4-enine-1-phosphocholine + H2O = N-tetracosanoyl-sphing-4-enine + phosphocholine + H(+) [RHEA:45324]
Member: sphingomyelin phosphodiesterase (EC 3.1.4.12). Genes: smpd5 (A0A6P7JZK9)
  a sphingomyelin + H2O = phosphocholine + an N-acylsphing-4-enine + H(+) [RHEA:19253]
  N-(hexadecanoyl)-sphing-4-enine-1-phosphocholine + H2O = N-hexadecanoylsphing-4-enine + phosphocholine + H(+) [RHEA:45644]
Member: ceramidase (EC 3.5.1.23). Genes: acer1 (A0A6P7I2A5), acer2 (A0A6P7JHR0), acer3 (A0A6P7JMQ4)
  an N-acylsphing-4-enine + H2O = sphing-4-enine + a fatty acid [RHEA:20856]
  N-(9Z-octadecenoyl)-sphing-4-enine + H2O = sphing-4-enine + (9Z)-octadecenoate [RHEA:41299]
  an N-acylsphinganine + H2O = sphinganine + a fatty acid [RHEA:33551]
Member. Genes: cers6 (A0A6P7HL51), LOC114432678 (A0A6P7HWV6), cers3a (A0A6P7I350), LOC114434849 (A0A6P7I625), cers5 (A0A6P7I8U0), LOC114438531 (A0A6P7IVL2), LOC114445946 (A0A6P7JJR8), cers2b (A0A6P7K078), LOC114449451 (A0A6P7K0Z9), cers3b (A0A6P7KBI1)
  sphinganine + octadecanoyl-CoA = N-(octadecanoyl)-sphinganine + CoA + H(+) [RHEA:36547]
Member. Genes: ugcg (A0A6P7J8N3)
  UDP-alpha-D-xylose + an N-acylsphing-4-enine = a beta-D-xylosyl-(1<->1')-N-acylsphing-4-enine + UDP + H(+) [RHEA:70243]
  N-(9Z-octadecenoyl)-sphing-4-enine + UDP-alpha-D-xylose = beta-D-xylosyl-(1<->1')-N-(9Z-octadecenoyl)-sphing-4-enine + UDP + H(+) [RHEA:70247]
Other members. Genes: sptssa (A0A6P7HBG4), sptssb (A0A6P7JDQ8)

Pathway: sphingolipid metabolism (lipid metabolism) in Parambassis ranga.
